Phosphatidylinositol phosphate biosynthesis in Pantherophis guttatus

Class: Phospholipid metabolism. Proteins placed by automatic annotation (unreviewed entries).

Member: phosphatidylinositol-4,5-bisphosphate 3-kinase (EC 2.7.1.153); non-specific serine/threonine protein kinase (EC 2.7.11.1); phosphatidylinositol 3-kinase (EC 2.7.1.137); phosphatidylinositol-4-phosphate 3-kinase (EC 2.7.1.154). Genes: PIK3CG (A0A6P9D1H5)
  a 1,2-diacyl-sn-glycero-3-phospho-(1D-myo-inositol-4,5-bisphosphate) + ATP = a 1,2-diacyl-sn-glycero-3-phospho-(1D-myo-inositol-3,4,5-trisphosphate) + ADP + H(+) [RHEA:21292]
  L-seryl-[protein] + ATP = O-phospho-L-seryl-[protein] + ADP + H(+) [RHEA:17989]
  a 1,2-diacyl-sn-glycero-3-phospho-(1D-myo-inositol) + ATP = a 1,2-diacyl-sn-glycero-3-phospho-(1D-myo-inositol-3-phosphate) + ADP + H(+) [RHEA:12709]
  a 1,2-diacyl-sn-glycero-3-phospho-(1D-myo-inositol 4-phosphate) + ATP = a 1,2-diacyl-sn-glycero-3-phospho-(1D-myo-inositol-3,4-bisphosphate) + ADP + H(+) [RHEA:18373]
Member: phosphatidylinositol-4,5-bisphosphate 3-kinase (EC 2.7.1.153); non-specific serine/threonine protein kinase (EC 2.7.11.1). Genes: PIK3CB (A0A6P9DI72)
  a 1,2-diacyl-sn-glycero-3-phospho-(1D-myo-inositol-4,5-bisphosphate) + ATP = a 1,2-diacyl-sn-glycero-3-phospho-(1D-myo-inositol-3,4,5-trisphosphate) + ADP + H(+) [RHEA:21292]
  L-seryl-[protein] + ATP = O-phospho-L-seryl-[protein] + ADP + H(+) [RHEA:17989]
  1-octadecanoyl-2-(5Z,8Z,11Z,14Z)-eicosatetraenoyl-sn-glycero-3-phospho-1D-myo-inositol 4,5-bisphosphate + ATP = 1-octadecanoyl-2-(5Z,8Z,11Z,14Z-eicosatetraenoyl)-sn-glycero-3-phospho-(1D-myo-inositol 3,4,5-triphosphate) + ADP + H(+) [RHEA:43396]
Member: phosphatidylinositol-4,5-bisphosphate 3-kinase (EC 2.7.1.153); non-specific serine/threonine protein kinase (EC 2.7.11.1); phosphatidylinositol 3-kinase (EC 2.7.1.137). Genes: PIK3CA (A0A6P9DGW7)
  a 1,2-diacyl-sn-glycero-3-phospho-(1D-myo-inositol-4,5-bisphosphate) + ATP = a 1,2-diacyl-sn-glycero-3-phospho-(1D-myo-inositol-3,4,5-trisphosphate) + ADP + H(+) [RHEA:21292]
  L-seryl-[protein] + ATP = O-phospho-L-seryl-[protein] + ADP + H(+) [RHEA:17989]
  1-octadecanoyl-2-(5Z,8Z,11Z,14Z)-eicosatetraenoyl-sn-glycero-3-phospho-1D-myo-inositol 4,5-bisphosphate + ATP = 1-octadecanoyl-2-(5Z,8Z,11Z,14Z-eicosatetraenoyl)-sn-glycero-3-phospho-(1D-myo-inositol 3,4,5-triphosphate) + ADP + H(+) [RHEA:43396]
  a 1,2-diacyl-sn-glycero-3-phospho-(1D-myo-inositol) + ATP = a 1,2-diacyl-sn-glycero-3-phospho-(1D-myo-inositol-3-phosphate) + ADP + H(+) [RHEA:12709]
  1,2-dioctanoyl-sn-glycero-3-phospho-(1D-myo-inositol-4,5-bisphosphate) + ATP = 1,2-dioctanoyl-sn-glycero-3-phospho-(1D-myo-inositol-3,4,5-trisphosphate) + ADP + H(+) [RHEA:55632]
Member: phosphatidylinositol-4,5-bisphosphate 3-kinase (EC 2.7.1.153); phosphatidylinositol 3-kinase (EC 2.7.1.137). Genes: PIK3CD (A0A6P9DUE8)
  a 1,2-diacyl-sn-glycero-3-phospho-(1D-myo-inositol-4,5-bisphosphate) + ATP = a 1,2-diacyl-sn-glycero-3-phospho-(1D-myo-inositol-3,4,5-trisphosphate) + ADP + H(+) [RHEA:21292]
  1-octadecanoyl-2-(5Z,8Z,11Z,14Z)-eicosatetraenoyl-sn-glycero-3-phospho-1D-myo-inositol 4,5-bisphosphate + ATP = 1-octadecanoyl-2-(5Z,8Z,11Z,14Z-eicosatetraenoyl)-sn-glycero-3-phospho-(1D-myo-inositol 3,4,5-triphosphate) + ADP + H(+) [RHEA:43396]
  a 1,2-diacyl-sn-glycero-3-phospho-(1D-myo-inositol) + ATP = a 1,2-diacyl-sn-glycero-3-phospho-(1D-myo-inositol-3-phosphate) + ADP + H(+) [RHEA:12709]
